Organism: Trifolium pratense
Source: RedcloverCyc enzyme list, placed on PMN pathways by enzyme name (computationally predicted pathway/genome database)

Reactions in order:
1. D-serine => 2-aminoprop-2-enoate + H2O
   enzyme: D-serine ammonia-lyase (pyruvate-forming), encoded by TP57577_TGAC_V2_GENE12758
2. 2-aminoprop-2-enoate => 2-iminopropanoate (spontaneous)
3. 2-iminopropanoate + H2O => pyruvate + ammonium (EC 3.5.99.10; spontaneous)
   enzyme: 2-iminopropanoate deaminase, encoded by TP57577_TGAC_V2_GENE1217, TP57577_TGAC_V2_GENE34801

Genes (3): TP57577_TGAC_V2_GENE12758, TP57577_TGAC_V2_GENE1217, TP57577_TGAC_V2_GENE34801

The pathway described above is: D-serine degradation

Identifier: PWY0-1535
Pathway class: D-Amino Acid Degradation
Part of: D-serine metabolism
Linked pathways: D-serine -> serine racemization
Evidence in the reference record: experimental
